# Nitrogen metabolism - Agrobacterium sp. 33MFTa1.1
KEGG pathway agt00910
Organism: Agrobacterium sp. 33MFTa1.1 (Prokaryotes > Bacteria > Alphaproteobacteria > Agrobacterium)
Genes are placed on KEGG's reference pathway by orthology. The organism may not use every step.
Class: Metabolism > Energy metabolism

The biological process of the nitrogen cycle is a complex interplay among many microorganisms catalyzing different reactions, where nitrogen is found in various oxidation states ranging from +5 in nitrate to -3 in ammonia. The core nitrogen cycle involves four reduction pathways and two oxidation pathways. Nitrogen fixation is the process of reducing atmospheric molecular nitrogen to ammonia, a biologically useful reduced form incorporated into amino acids and other vital compounds. The ability of fixing atmospheric nitrogen by the nitrogenase enzyme complex is present in restricted prokaryotes (diazotrophs). The other reduction pathways are assimilatory nitrate reduction and dissimilatory nitrate reduction both for conversion to ammonia, and denitrification. Denitrification is a respiration in which nitrate or nitrite is reduced as a terminal electron acceptor under low oxygen or anoxic conditions, producing gaseous nitrogen compounds (N2, NO and N2O) to the atmosphere. The two oxidation pathways are nitrification and anaerobic ammonium oxidation (anammox). Nitrification is the oxidation of ammonia (NH3) with oxygen into nitrite followed by the oxidation of nitrite into nitrate. The first step is performed by ammonia-oxidizing microorganisms (e.g., Nitrosomonas and Nitrosococcus) and the second step by nitrite-oxidizing microorganisms (e.g., Nitrobacter). Anammox is a biochemical process of oxidizing ammonium (NH4+) into dinitrogen gas (N2) using nitrite as an electron acceptor. It occurs in the anammoxosome, a membrane bound compartment inside the cytoplasm, of anammox bacteria (e.g., Planctomycetes).

[Assimilatory nitrate reduction, nitrate => ammonia (module M00531, complete in this genome)]
1. Nitrate <=> Nitrite. Nitrite + Acceptor + H2O <=> Nitrate + Reduced acceptor (R00798, EC 1.7.99.-). Catalysed by assimilatory nitrate reductase catalytic subunit: EYD00_18655; nitrate reductase (cytochrome): napA (EYD00_24710); nitrate reductase (cytochrome), electron transfer subunit: EYD00_24715.
2. Nitrite => Ammonia. Ammonia + 3 NAD+ + 2 H2O <=> Nitrite + 3 NADH + 3 H+ (R00787, EC 1.7.1.4). Catalysed by nitrite reductase [NAD(P)H] small subunit: nirD (EYD00_18645); nitrite reductase [NAD(P)H] large subunit: EYD00_18640. Alternatively: Ammonia + 3 NADP+ + 2 H2O <=> Nitrite + 3 NADPH + 3 H+ (R00789, EC 1.7.1.4). Catalysed by nitrite reductase [NAD(P)H] small subunit: nirD; nitrite reductase [NAD(P)H] large subunit: EYD00_18640.

[Denitrification, nitrate => nitrogen (module M00529, partly present)]
1. Nitrate <=> Nitrite. Reaction R00798 (EYD00_18655, napA, EYD00_24715), as in step 1 of module M00531.
* Alternative to step 1: Nitrate => Nitrite. 2 Ferrocytochrome + Nitrate <=> 2 Ferricytochrome + Nitrite + H2O (R03071, EC 1.9.6.1). Catalysed by nitrate reductase (cytochrome): napA.
2. Nitrite => Nitric oxide. Nitric oxide + H2O + Ferricytochrome c <=> Nitrite + Ferrocytochrome c + H+ (R00783, EC 1.7.2.1). Catalysed by nitrite reductase (NO-forming): nirK (EYD00_24580). Alternatively: Nitric oxide + H2O + Oxidized azurin <=> Nitrite + Reduced azurin + H+ (R00785, EC 1.7.2.1). Catalysed by nitrite reductase (NO-forming): nirK.
3. Nitric oxide => Nitrous oxide. 2 Nitric oxide + 2 Ferrocytochrome c + 2 H+ <=> Nitrous oxide + 2 Ferricytochrome c + H2O (R00294, EC 1.7.2.5). Catalysed by nitric oxide reductase subunit C: EYD00_24615; nitric oxide reductase subunit B: EYD00_24610.
4. Nitrous oxide => Nitrogen. Reaction R02804. No gene is listed for this step.

[Further reactions]
* Ammonia => L-Glutamine. ATP + L-Glutamate + Ammonia <=> ADP + Orthophosphate + L-Glutamine (R00253, EC 6.3.1.2). Catalysed by glutamine synthetase: EYD00_01235, glnA (EYD00_06920), EYD00_08790, EYD00_13200, EYD00_10105.
* L-Glutamate <=> Ammonia. L-Glutamate + NAD+ + H2O <=> 2-Oxoglutarate + Ammonia + NADH + H+ (R00243, EC 1.4.1.2). Catalysed by glutamate dehydrogenase: EYD00_11915.
* L-Glutamate <=> Ammonia. L-Glutamate + NADP+ + H2O <=> 2-Oxoglutarate + Ammonia + NADPH + H+ (R00248, EC 1.4.1.13). Catalysed by glutamate synthase (NADPH) large chain: EYD00_12970, gltB (EYD00_17355); glutamate synthase (NADPH) small chain: EYD00_17350.
* L-Glutamine => L-Glutamate. 2 L-Glutamate + NADP+ <=> L-Glutamine + 2-Oxoglutarate + NADPH + H+ (R00114, EC 1.4.1.13). Catalysed by glutamate synthase (NADPH) large chain: EYD00_12970, gltB; glutamate synthase (NADPH) small chain: EYD00_17350.
* CO2 => HCO3-. HCO3- + H+ <=> CO2 + H2O (R10092, EC 4.2.1.1). Catalysed by carbonic anhydrase: EYD00_10500.
* 2-Nitropropane => Nitrite. Ethylnitronate + Oxygen + Reduced FMN <=> Acetaldehyde + Nitrite + FMN + H2O (R00025, EC 1.13.12.16). Catalysed by nitronate monooxygenase: EYD00_00455.
* Nitrile => Ammonia. Nitrile + 2 H2O <=> Carboxylate + Ammonia (R00540, EC 3.5.5.1). Catalysed by nitrilase: EYD00_24005.

[Other genes on the map]
* EYD00_18625: nitrate ABC transporter substrate-binding protein [K15576]
* ntrB (EYD00_18630): nitrate ABC transporter, permease protein [K15577]
* EYD00_18635: ABC transporter ATP-binding protein [K15578; EC 7.3.2.4]

[Compounds on the reference map, across all species]
Oxygen; CO2; Ammonia; L-Glutamate; Formate; L-Glutamine; Nitrite; Carbamoyl phosphate; Hydroxylamine; Nitrate; HCO3-; Formamide; Nitric oxide; Nitrogen; Nitrile; Nitrous oxide; Cyanate; Carbamate; Hydrazine; Nitroalkane

[Modules complete in this genome]
* Assimilatory nitrate reduction, nitrate => ammonia (M00531)

[Related pathways]
* Arginine biosynthesis; Alanine, aspartate and glutamate metabolism; Cyanoamino acid metabolism; Glyoxylate and dicarboxylate metabolism; Methane metabolism; Other carbon fixation pathways
